A KEGG organism pathway
Organism: Sclerotinia sclerotiorum (Eukaryotes > Fungi > Ascomycetes > Leotiomycetes)
Genes are placed on KEGG's reference pathway by orthology. The organism may not use every step.

[Reactions]
- Acetyl phosphate <=> Acetate. ATP + Acetate <=> ADP + Acetyl phosphate (R00315, EC 2.7.2.1). Catalysed by acetate kinase: SS1G_06789.
- L-Cysteine => 3-Sulfino-L-alanine. L-Cysteine + Oxygen <=> 3-Sulfino-L-alanine (R00893, EC 1.13.11.20). Catalysed by cysteine dioxygenase: SS1G_00064, SS1G_11285.
- L-Cysteate => Taurine. L-Cysteate <=> Taurine + CO2 (R01682, EC 4.1.1.15). Catalysed by glutamate decarboxylase: SS1G_00795, SS1G_05050, SS1G_11735.
- L-Glutamate => 2-Oxoglutarate. L-Glutamate + NAD+ + H2O <=> 2-Oxoglutarate + Ammonia + NADH + H+ (R00243, EC 1.4.1.2). Catalysed by glutamate dehydrogenase: SS1G_00002.
- Taurine => 5-L-Glutamyl-taurine. (5-L-Glutamyl)-peptide + Taurine <=> Peptide + 5-L-Glutamyl-taurine (R01687, EC 2.3.2.2). Catalysed by gamma-glutamyltranspeptidase / glutathione hydrolase: SS1G_05330, SS1G_10940, SS1G_14127.
- 3-Sulfino-L-alanine => Hypotaurine. 3-Sulfino-L-alanine <=> Hypotaurine + CO2 (R02466, EC 4.1.1.15). Catalysed by glutamate decarboxylase: SS1G_00795, SS1G_05050, SS1G_11735.

[Compounds on the reference map, across all species]
Pyruvate; Acetyl-CoA; L-Glutamate; 2-Oxoglutarate; Acetate; L-Alanine; Acetaldehyde; Sulfite; L-Cysteine; Acetyl phosphate; Taurine; L-Cysteate; Hypotaurine; Sulfoacetaldehyde; 3-Sulfino-L-alanine; Cysteamine; Taurocyamine; N-Phosphotaurocyamine; Taurocholate; 2-Hydroxyethanesulfonate; 5-L-Glutamyl-taurine; Aminoacetaldehyde; Sulfoacetate; Sulfoacetyl-CoA

Name of this pathway: Taurine and hypotaurine metabolism - Sclerotinia sclerotiorum
KEGG pathway ssl00430
Class: Metabolism > Metabolism of other amino acids

[Related pathways]
- Cysteine and methionine metabolism; Cyanoamino acid metabolism; Glutathione metabolism; Pyruvate metabolism; Sulfur metabolism
